Organism: Panicum hallii
Source: MapMan bin assignment (PLAZA 5.0)

Subgroup 1 (8):
Pahal.1G134900, Pahal.3G038300, Pahal.3G201100, Pahal.5G185100, Pahal.5G256400, Pahal.5G269900, Pahal.9G161600, Pahal.9G380800

Protein (30):
Pahal.8G007500, Pahal.3G241500, Pahal.2G488300, Pahal.5G294100, Pahal.3G348200, Pahal.4G088500, Pahal.3G220600, Pahal.9G474200, Pahal.9G160000, Pahal.9G623400, Pahal.5G402000, Pahal.5G515700, Pahal.2G488200, Pahal.5G151800, Pahal.5G109100, Pahal.3G109800, Pahal.3G006700, Pahal.1G044900, Pahal.3G489500, Pahal.9G485800, Pahal.2G266500, Pahal.5G515900, Pahal.2G461600, Pahal.2G494700, Pahal.6G216600,
Pahal.4G118700, Pahal.3G018200, Pahal.5G151600, Pahal.2G025900, Pahal.8G020100

MapMan bin: Multi-process regulation > calcium-dependent signalling > CBL-CIPK calcium sensor and kinase complex
Identifier: 27.7.6
Parent bin: Multi-process regulation > calcium-dependent signalling
Child terms with annotated genes: Multi-process regulation > calcium-dependent signalling > CBL-CIPK calcium sensor and kinase complex > calcium sensor (CBL) (8); Multi-process regulation > calcium-dependent signalling > CBL-CIPK calcium sensor and kinase complex > CBL-dependent protein kinase (CIPK) (30)
